A KEGG organism pathway
Organism: Dyadobacter sandarakinus (Prokaryotes > Bacteria > Bacteroidota > Dyadobacter)
Genes are placed on KEGG's reference pathway by orthology. The organism may not use every step.
Only part of this genome's gene assignments is listed here.

Reactions:
  3-Oxopropanoate => Acetyl-CoA. 3-Oxopropanoate + CoA + NAD+ <=> Acetyl-CoA + CO2 + NADH + H+ (R00705, EC 1.2.1.18, 1.2.1.27). Catalysed by malonate-semialdehyde dehydrogenase (acetylating) / methylmalonate-semialdehyde dehydrogenase: HWI92_09895.
  3-Oxopropanoate => Acetyl-CoA. 3-Oxopropanoate + CoA + NADP+ <=> Acetyl-CoA + CO2 + NADPH + H+ (R00706, EC 1.2.1.18). Catalysed by malonate-semialdehyde dehydrogenase (acetylating) / methylmalonate-semialdehyde dehydrogenase: HWI92_09895.
  (Z)-But-2-ene-1,2,3-tricarboxylate <=> (2S,3R)-3-Hydroxybutane-1,2,3-tricarboxylate. (2S,3R)-3-Hydroxybutane-1,2,3-tricarboxylate <=> (Z)-But-2-ene-1,2,3-tricarboxylate + H2O (R04425, EC 4.2.1.99). Catalysed by aconitate hydratase A / 2-methylisocitrate dehydratase: HWI92_02845.
  Propanoyl-CoA <=> Propionyladenylate. Propionyladenylate + CoA <=> AMP + Propanoyl-CoA (R00926, EC 6.2.1.1). Catalysed by acetyl-CoA synthetase: acs (HWI92_13035).
  Propionyladenylate <=> Propanoate. ATP + Propanoate <=> Diphosphate + Propionyladenylate (R01354, EC 6.2.1.1). Catalysed by acetyl-CoA synthetase: acs.
  Propanoyl phosphate <=> Propanoyl-CoA. Propanoyl-CoA + Orthophosphate <=> Propanoyl phosphate + CoA (R00921, EC 2.3.1.8). Catalysed by phosphate acetyltransferase: pta (HWI92_24725).
  Enzyme N6-(dihydrolipoyl)lysine => Enzyme N6-(lipoyl)lysine. Enzyme N6-(dihydrolipoyl)lysine + NAD+ <=> Enzyme N6-(lipoyl)lysine + NADH + H+ (R07618, EC 1.8.1.4). Catalysed by dihydrolipoyl dehydrogenase: lpdA (HWI92_17885).
  Acetyl-CoA => Malonyl-CoA. ATP + Acetyl-CoA + HCO3- <=> ADP + Orthophosphate + Malonyl-CoA (R00742, EC 6.4.1.2). Catalysed by acetyl-CoA carboxylase, biotin carboxylase subunit: accC (HWI92_17225); acetyl-CoA carboxylase carboxyl transferase subunit alpha: HWI92_10130; acetyl-CoA carboxylase carboxyl transferase subunit beta: HWI92_20540; acetyl-CoA carboxylase biotin carboxyl carrier protein: accB (HWI92_17220).
  (S)-Methylmalonate semialdehyde => Propanoyl-CoA. (S)-Methylmalonate semialdehyde + CoA + NAD+ <=> Propanoyl-CoA + CO2 + NADH + H+ (R00935, EC 1.2.1.27). Catalysed by malonate-semialdehyde dehydrogenase (acetylating) / methylmalonate-semialdehyde dehydrogenase: HWI92_09895.
  Succinate <=> Succinyl-CoA. ATP + Succinate + CoA <=> ADP + Orthophosphate + Succinyl-CoA (R00405, EC 6.2.1.5). Catalysed by succinyl-CoA synthetase alpha subunit: sucD (HWI92_23190); succinyl-CoA synthetase beta subunit: sucC (HWI92_23945).

This pathway is Propanoate metabolism - Dyadobacter sandarakinus.
KEGG pathway dsn00640
Class: Metabolism > Carbohydrate metabolism
